Isopentenyl diphosphate biosynthesis via DXP pathway in Arenimonas fontis

Class: Isoprenoid biosynthesis. Proteins placed by automatic annotation (unreviewed entries).

Sub-pathway: isopentenyl diphosphate from 1-deoxy-D-xylulose 5-phosphate
Step 1 of 6: 1-deoxy-D-xylulose-5-phosphate reductoisomerase (EC 1.1.1.267). Genes: dxr (F0415_01780, A0A5B2ZGQ1)
  2-C-methyl-D-erythritol 4-phosphate + NADP(+) = 1-deoxy-D-xylulose 5-phosphate + NADPH + H(+) [RHEA:13717]
Step 2 of 6: 2-C-methyl-D-erythritol 4-phosphate cytidylyltransferase (EC 2.7.7.60). Genes: ispD (F0415_03840, A0A5B2ZCV7)
  2-C-methyl-D-erythritol 4-phosphate + CTP + H(+) = 4-CDP-2-C-methyl-D-erythritol + diphosphate [RHEA:13429]
Step 3 of 6: 4-(cytidine 5'-diphospho)-2-C-methyl-D-erythritol kinase (EC 2.7.1.148). Genes: ispE (F0415_10420, A0A5B2ZAC0)
  4-CDP-2-C-methyl-D-erythritol + ATP = 4-CDP-2-C-methyl-D-erythritol 2-phosphate + ADP + H(+) [RHEA:18437]
Step 4 of 6: 2-C-methyl-D-erythritol 2,4-cyclodiphosphate synthase (EC 4.6.1.12). Genes: ispF (F0415_03835, A0A5B2ZEW0)
  4-CDP-2-C-methyl-D-erythritol 2-phosphate = 2-C-methyl-D-erythritol 2,4-cyclic diphosphate + CMP [RHEA:23864]
Step 5 of 6: (E)-4-hydroxy-3-methylbut-2-enyl-diphosphate synthase (flavodoxin) (EC 1.17.7.3). Genes: ispG (F0415_02410, A0A5B2ZE84)
  (2E)-4-hydroxy-3-methylbut-2-enyl diphosphate + oxidized [flavodoxin] + H2O + 2 H(+) = 2-C-methyl-D-erythritol 2,4-cyclic diphosphate + reduced [flavodoxin] [RHEA:43604]
Step 6 of 6: 4-hydroxy-3-methylbut-2-enyl diphosphate reductase (EC 1.17.7.4). Genes: ispH (F0415_03480, A0A5B2ZCA3)
  dimethylallyl diphosphate + 2 oxidized [2Fe-2S]-[ferredoxin] + H2O = (2E)-4-hydroxy-3-methylbut-2-enyl diphosphate + 2 reduced [2Fe-2S]-[ferredoxin] + 2 H(+) [RHEA:24825]
  isopentenyl diphosphate + 2 oxidized [2Fe-2S]-[ferredoxin] + H2O = (2E)-4-hydroxy-3-methylbut-2-enyl diphosphate + 2 reduced [2Fe-2S]-[ferredoxin] + 2 H(+) [RHEA:24488]
